A KEGG organism pathway
Organism: Cricetulus griseus (Chinese hamster) (Eukaryotes > Animals > Mammals > Rodents) (part 2 of 2)
Derived from the reference map by orthology, which does not show that the pathway is active here.

Genes
* Ndufs1 (100754223): NADH-ubiquinone oxidoreductase 75 kDa subunit, mitochondrial [K03934; EC 7.1.1.2]
* Ndufs2 (100768067): NADH dehydrogenase [ubiquinone] iron-sulfur protein 2, mitochondrial [K03935; EC 7.1.1.2]
* Ndufs3 (100761333): NADH dehydrogenase [ubiquinone] iron-sulfur protein 3, mitochondrial [K03936; EC 7.1.1.2]
* Ndufs4 (100773999): NADH dehydrogenase [ubiquinone] iron-sulfur protein 4, mitochondrial [K03937]
* Ndufs5 (100770445): NADH dehydrogenase [ubiquinone] iron-sulfur protein 5 [K03938]
* Ndufs6 (100751523): NADH dehydrogenase [ubiquinone] iron-sulfur protein 6, mitochondrial [K03939]
* 103160345: NADH dehydrogenase [ubiquinone] iron-sulfur protein 6, mitochondrial isoform X2 [K03939]
* Ndufs7 (100766693): NADH dehydrogenase [ubiquinone] iron-sulfur protein 7, mitochondrial isoform X2 [K03940; EC 7.1.1.2]
* Ndufs8 (100755890): NADH dehydrogenase [ubiquinone] iron-sulfur protein 8, mitochondrial [K03941; EC 7.1.1.2]
* Ndufv1 (100757245): NADH dehydrogenase [ubiquinone] flavoprotein 1, mitochondrial [K03942; EC 7.1.1.2]
* Ndufv2 (100757242): NADH dehydrogenase [ubiquinone] flavoprotein 2, mitochondrial isoform X3 [K03943; EC 7.1.1.2]
* Ndufv3 (100761076): NADH dehydrogenase [ubiquinone] flavoprotein 3, mitochondrial isoform X1 [K03944]
* Ndufa1 (100689328): NADH dehydrogenase [ubiquinone] 1 alpha subcomplex subunit 1 [K03945]
* Ndufa2 (100754444): NADH dehydrogenase [ubiquinone] 1 alpha subcomplex subunit 2 isoform X1 [K03946]
* Ndufa3 (100764988): NADH dehydrogenase [ubiquinone] 1 alpha subcomplex subunit 3 isoform X2 [K03947]
* 118238483: NADH dehydrogenase [ubiquinone] 1 alpha subcomplex subunit 3-like [K03947]
* Coxfa4l2 (100755007): NADH dehydrogenase [ubiquinone] 1 alpha subcomplex subunit 4-like 2 [K03948]
* Coxfa4 (100766611): cytochrome c oxidase subunit NDUFA4 [K03948]
* Ndufa5 (100760870): NADH dehydrogenase [ubiquinone] 1 alpha subcomplex subunit 5 isoform X2 [K03949]
* Ndufa6 (100750797): NADH dehydrogenase [ubiquinone] 1 alpha subcomplex subunit 6 isoform X1 [K03950]
* Ndufa7 (100755602): NADH dehydrogenase [ubiquinone] 1 alpha subcomplex subunit 7 [K03951]
* Ndufa8 (100770579): NADH dehydrogenase [ubiquinone] 1 alpha subcomplex subunit 8 [K03952]
* 100770644: NADH dehydrogenase [ubiquinone] 1 alpha subcomplex subunit 8 [K03952]
* Ndufa9 (100773563): NADH dehydrogenase [ubiquinone] 1 alpha subcomplex subunit 9, mitochondrial [K03953]
* Ndufa10 (100767451): NADH dehydrogenase [ubiquinone] 1 alpha subcomplex subunit 10, mitochondrial isoform X1 [K03954]
* Ndufab1 (100765100): acyl carrier protein, mitochondrial [K03955]
* Ndufa11 (100772543): NADH dehydrogenase [ubiquinone] 1 alpha subcomplex subunit 11 isoform X2 [K03956]
* 100754039: NADH dehydrogenase [ubiquinone] 1 beta subcomplex subunit 1 isoform X1 [K03957]
* Ndufb2 (100774095): NADH dehydrogenase [ubiquinone] 1 beta subcomplex subunit 2, mitochondrial isoform X2 [K03958]
* Ndufb3 (100757431): NADH dehydrogenase [ubiquinone] 1 beta subcomplex subunit 3 [K03959]
* Ndufb4 (100762129): NADH dehydrogenase [ubiquinone] 1 beta subcomplex subunit 4 [K03960]
* 100764614: NADH dehydrogenase [ubiquinone] 1 beta subcomplex subunit 4-like [K03960]
* Ndufb5 (100757916): NADH dehydrogenase [ubiquinone] 1 beta subcomplex subunit 5, mitochondrial [K03961]
* Ndufb6 (100765445): NADH dehydrogenase [ubiquinone] 1 beta subcomplex subunit 6 isoform X1 [K03962]
* Ndufb7 (100754222): NADH dehydrogenase [ubiquinone] 1 beta subcomplex subunit 7 [K03963]
* 100768089: NADH dehydrogenase [ubiquinone] 1 beta subcomplex subunit 7 [K03963]
* Ndufb8 (100752642): NADH dehydrogenase [ubiquinone] 1 beta subcomplex subunit 8, mitochondrial isoform X2 [K03964]
* 113830680: NADH dehydrogenase [ubiquinone] 1 beta subcomplex subunit 9 isoform X2 [K03965]
* Ndufb10 (100754681): NADH dehydrogenase [ubiquinone] 1 beta subcomplex subunit 10 [K03966]
* Ndufc1 (100766880): NADH dehydrogenase [ubiquinone] 1 subunit C1, mitochondrial [K03967]
* Ndufc2 (100766442): NADH dehydrogenase [ubiquinone] 1 subunit C2 [K03968]
* Chrm1 (100755522): muscarinic acetylcholine receptor M1 [K04129]
* Chrm3 (100753955): muscarinic acetylcholine receptor M3 [K04131]
* Chrm5 (100773423): muscarinic acetylcholine receptor M5 [K04133]
* Ppp3cc (100751412): serine/threonine-protein phosphatase 2B catalytic subunit gamma isoform isoform X6 [K04348; EC 3.1.3.16]
* 100752571: serine/threonine-protein phosphatase 2B catalytic subunit alpha isoform isoform X2 [K04348; EC 3.1.3.16]
* Ppp3cb (100764987): serine/threonine-protein phosphatase 2B catalytic subunit beta isoform isoform X1 [K04348; EC 3.1.3.16]
* Braf (100771486): LOW QUALITY PROTEIN: serine/threonine-protein kinase B-raf isoform X6 [K04365; EC 2.7.11.1]
* Raf1 (100769018): RAF proto-oncogene serine/threonine-protein kinase [K04366; EC 2.7.11.1]
* Map2k1 (100689403): dual specificity mitogen-activated protein kinase kinase 1 [K04368; EC 2.7.12.2]
* 103158537: Unknown dual specificity mitogen-activated protein kinase kinase 1-like isoform X2 [K04368; EC 2.7.12.2]
* 113835540: dual specificity mitogen-activated protein kinase kinase 1-like isoform X1 [K04368; EC 2.7.12.2]
* Map2k2 (100774204): dual specificity mitogen-activated protein kinase kinase 2 isoform X2 [K04369; EC 2.7.12.2]
* Mapk3 (100753149): mitogen-activated protein kinase 3 isoform X2 [K04371; EC 2.7.11.24]
* Mapk1 (100759514): mitogen-activated protein kinase 1 isoform X2 [K04371; EC 2.7.11.24]
* Atf4 (100689386): cyclic AMP-dependent transcription factor ATF-4 [K04374]
* 100765120: microtubule-associated protein tau isoform X9 [K04380]
* Il1a (100769260): interleukin-1 alpha [K04383]
* Axin2 (100750382): axin-2 [K04385]
* Fas (100762537): tumor necrosis factor receptor superfamily member 6 isoform X1 [K04390]
* Casp7 (100766857): caspase-7 isoform X1 [K04397; EC 3.4.22.60]
* Casp8 (100689369): caspase-8 [K04398; EC 3.4.22.61]
* Casp9 (100689370): caspase-9 [K04399; EC 3.4.22.62]
* 103160479: caspase-9-like [K04399; EC 3.4.22.62]
* 113833881: caspase-9-like [K04399; EC 3.4.22.62]
* Map3k5 (100752376): mitogen-activated protein kinase kinase kinase 5 isoform X2 [K04426; EC 2.7.11.25]
* Map2k7 (100754421): dual specificity mitogen-activated protein kinase kinase 7 isoform X3 [K04431; EC 2.7.12.2]
* 100754361: mitogen-activated protein kinase 10 isoform X5 [K04440; EC 2.7.11.24]
* Mapk9 (100764964): mitogen-activated protein kinase 9 isoform X1 [K04440; EC 2.7.11.24]
* Mapk8 (100771734): mitogen-activated protein kinase 8 isoform X1 [K04440; EC 2.7.11.24]
* Ddit3 (100763514): DNA damage-inducible transcript 3 protein isoform X2 [K04452]
* Akt3 (100752454): RAC-gamma serine/threonine-protein kinase [K04456; EC 2.7.11.1]
* Akt2 (100768351): RAC-beta serine/threonine-protein kinase isoform X2 [K04456; EC 2.7.11.1]
* Akt1 (100769460): RAC-alpha serine/threonine-protein kinase isoform X2 [K04456; EC 2.7.11.1]
* Chuk (100754432): inhibitor of nuclear factor kappa-B kinase subunit alpha isoform X5 [K04467; EC 2.7.11.10]
* Psen1 (100770550): presenilin-1 [K04505; EC 3.4.23.-]
* Il1b (100775079): interleukin-1 beta [K04519]
* App (100689222): amyloid-beta precursor protein isoform X2 [K04520]
* Bace1 (100762079): beta-secretase 1 [K04521; EC 3.4.23.46]
* Psen2 (100752237): presenilin-2 isoform X1 [K04522; EC 3.4.23.-]
* Apoe (100773810): apolipoprotein E [K04524]
* 113837959: Unknown apolipoprotein E [K04524]
* Ins (100760716): insulin [K04526]
* Insr (100766818): insulin receptor isoform X2 [K04527; EC 2.7.10.1]
* Snca (100774767): alpha-synuclein [K04528]
* Apbb1 (100760848): amyloid-beta A4 precursor protein-binding family B member 1 [K04529]
* Nae1 (103163014): NEDD8-activating enzyme E1 regulatory subunit isoform X2 [K04532]
* Lrp1 (100754427): prolow-density lipoprotein receptor-related protein 1 isoform X1 [K04550]
* 100763614: metabotropic glutamate receptor 5 isoform X2 [K04604]
* Gnaq (100689066): guanine nucleotide-binding protein G(q) subunit alpha [K04634]
* Bid (100754606): BH3-interacting domain death agonist [K04726]
* Rela (100763542): transcription factor p65 isoform X4 [K04735]
* Casp4 (100759746): caspase-4 isoform X1 [K04741; EC 3.4.22.-]
* 100760319: neuronal acetylcholine receptor subunit alpha-7 isoform X2 [K04809]
* Cacna1c (100754788): voltage-dependent L-type calcium channel subunit alpha-1C isoform X30 [K04850]
* Cacna1d (100772497): voltage-dependent L-type calcium channel subunit alpha-1D isoform X1 [K04851]
* Cacna1f (100757994): voltage-dependent L-type calcium channel subunit alpha-1F isoform X2 [K04853]
* Cacna1s (100765508): voltage-dependent L-type calcium channel subunit alpha-1S isoform X5 [K04857]
* Itpr1 (100764450): inositol 1,4,5-trisphosphate receptor type 1 isoform X9 [K04958]
* Itpr2 (100758965): inositol 1,4,5-trisphosphate receptor type 2 isoform X2 [K04959]
* 100751775: inositol 1,4,5-trisphosphate receptor type 3 isoform X3 [K04960]
* Ryr3 (100751569): LOW QUALITY PROTEIN: ryanodine receptor 3 isoform X2 [K04963]
* Grin1 (100770880): glutamate receptor ionotropic, NMDA 1 isoform X1 [K05208]
* Grin2a (100764315): glutamate receptor ionotropic, NMDA 2A isoform X1 [K05209]
* Grin2b (118239276): glutamate receptor ionotropic, NMDA 2B [K05210]
* Grin2c (100758804): glutamate receptor ionotropic, NMDA 2C isoform X3 [K05211]
* Grin2d (100750615): LOW QUALITY PROTEIN: glutamate receptor ionotropic, NMDA 2D isoform X2 [K05212]
* Il6 (100689186): interleukin-6 [K05405]
* Csf1 (100767142): macrophage colony-stimulating factor 1 isoform X1 [K05453]
* Atp2a2 (100751820): sarcoplasmic/endoplasmic reticulum calcium ATPase 2 isoform X2 [K05853; EC 7.2.2.10]
* Atp2a3 (100756356): sarcoplasmic/endoplasmic reticulum calcium ATPase 3 isoform X3 [K05853; EC 7.2.2.10]
* Atp2a1 (100763714): sarcoplasmic/endoplasmic reticulum calcium ATPase 1 [K05853; EC 7.2.2.10]
* Plcb1 (100751979): 1-phosphatidylinositol 4,5-bisphosphate phosphodiesterase beta-1 isoform X2 [K05858; EC 3.1.4.11]
* Plcb3 (100760134): 1-phosphatidylinositol 4,5-bisphosphate phosphodiesterase beta-3 isoform X2 [K05858; EC 3.1.4.11]
* Plcb2 (100760731): 1-phosphatidylinositol 4,5-bisphosphate phosphodiesterase beta-2 [K05858; EC 3.1.4.11]
* Plcb4 (100770957): 1-phosphatidylinositol 4,5-bisphosphate phosphodiesterase beta-4 isoform X1 [K05858; EC 3.1.4.11]
* 100750613: LOW QUALITY PROTEIN: voltage-dependent anion-selective channel protein 1-like [K05862]
* Vdac1 (100765792): LOW QUALITY PROTEIN: voltage-dependent anion-selective channel protein 1 isoform X2 [K05862]
* Slc25a4 (100751779): ADP/ATP translocase 1 isoform X2 [K05863]
* 100761654: LOW QUALITY PROTEIN: ADP/ATP translocase 2-like isoform X2 [K05863]
* Slc25a5 (100769087): ADP/ATP translocase 2 isoform X2 [K05863]
* Slc25a31 (100773145): ADP/ATP translocase 4 [K05863]
* 100752921: peptidyl-prolyl cis-trans isomerase D isoform X2 [K05864; EC 5.2.1.8]
* 100755641: LOW QUALITY PROTEIN: peptidyl-prolyl cis-trans isomerase D-like [K05864; EC 5.2.1.8]
* Adam17 (100684971): disintegrin and metalloproteinase domain-containing protein 17 precursor [K06059; EC 3.4.24.86]
* Psenen (103161443): gamma-secretase subunit PEN-2 isoform X2 [K06170]
* Ncstn (100761836): nicastrin [K06171]
* Aph1a (100760965): gamma-secretase subunit APH-1A [K06172]
* Aph1b (100772143): gamma-secretase subunit APH-1B isoform X1 [K06172]
* 113835209: gamma-secretase subunit APH-1B-like [K06172]
* Ppp3r2 (100754314): calcineurin subunit B type 2 [K06268]
* Ppp3r1 (100773706): calcineurin subunit B type 1 isoform X2 [K06268]
* Adrm1 (100754801): proteasomal ubiquitin receptor ADRM1 isoform X1 [K06691]
* Psmd9 (100768499): 26S proteasome non-ATPase regulatory subunit 9 [K06693]
* Adam10 (100772891): disintegrin and metalloproteinase domain-containing protein 10 isoform X2 [K06704; EC 3.4.24.81]
* Irs2 (100771848): insulin receptor substrate 2 isoform X2 [K07187]
* Mtor (100755421): serine/threonine-protein kinase mTOR [K07203; EC 2.7.11.1]
* Ikbkb (100750488): inhibitor of nuclear factor kappa-B kinase subunit beta isoform X1 [K07209; EC 2.7.11.10]
* Ikbkg (100759762): NF-kappa-B essential modulator isoform X6 [K07210]
* Tuba1c (100682526): tubulin alpha-1C chain [K07374]
* Tuba1a (100682527): tubulin alpha-1A chain [K07374]
* Tuba1b (100682528): tubulin alpha-1B chain [K07374]
* Tuba8 (100753526): tubulin alpha-8 chain isoform X1 [K07374]
* Tubal3 (100755907): tubulin alpha chain-like 3 [K07374]
* 100762888: tubulin alpha-3 chain [K07374]
* 100765599: tubulin alpha-8 chain isoform X2 [K07374]
* 100767630: tubulin alpha chain [K07374]
* Tuba4a (100767686): tubulin alpha-4A chain isoform X1 [K07374]
* 113832602: tubulin alpha-1C chain-like [K07374]
* Tubb4b (100689089): tubulin beta-4B chain [K07375]
* Tubb (100689091): tubulin beta-5 chain [K07375]
* Tubb6 (100689363): tubulin beta-6 chain [K07375]
* 100758633: tubulin beta-2B chain isoform X4 [K07375]
* 100760055: tubulin beta-3 chain isoform X2 [K07375]
* 100761889: tubulin beta-2A chain isoform X6 [K07375]
* Tubb4a (100763390): tubulin beta-4A chain isoform X2 [K07375]
* Tubb1 (100772797): tubulin beta-1 chain isoform X2 [K07375]
* Bace2 (100764950): beta-secretase 2 isoform X2 [K07747; EC 3.4.23.45]
* Kras (100763178): GTPase KRas isoform X4 [K07827]
* 100771078: Unknown GTPase KRas-like isoform X2 [K07827]
* 113837633: Unknown GTPase KRas-like isoform X1 [K07827]
* 113837935: Unknown GTPase KRas-like isoform X2 [K07827]
* 113837956: Unknown GTPase KRas-like [K07827]
* 113837960: Unknown GTPase KRas-like [K07827]
* 113838098: Unknown GTPase KRas-like [K07827]
* 113838146: Unknown GTPase KRas-like isoform X1 [K07827]
* 113838228: Unknown GTPase KRas-like isoform X1 [K07827]
* 113838326: Unknown GTPase KRas-like [K07827]
* 113838417: Unknown GTPase KRas-like isoform X1 [K07827]
* 113838488: Unknown GTPase KRas-like [K07827]
* 113838583: Unknown GTPase KRas-like isoform X1 [K07827]
* 113838653: Unknown GTPase KRas-like isoform X2 [K07827]
* 113838676: Unknown GTPase KRas-like [K07827]
* 113838679: Unknown GTPase KRas-like isoform X1 [K07827]
* 113838692: Unknown GTPase KRas-like [K07827]
* 113838722: Unknown GTPase KRas-like isoform X1 [K07827]
* 113838746: Unknown GTPase KRas-like [K07827]
* 113838796: Unknown GTPase KRas-like isoform X1 [K07827]
* 113838818: Unknown GTPase KRas-like [K07827]
* 113838871: Unknown GTPase KRas-like [K07827]
* 113838872: Unknown GTPase KRas-like [K07827]
* 113838876: Unknown GTPase KRas-like [K07827]
* 113838892: Unknown GTPase KRas-like [K07827]
* 113838898: Unknown GTPase KRas-like [K07827]
* 113838914: Unknown GTPase KRas-like [K07827]
* 113838921: Unknown GTPase KRas-like [K07827]
* 113838942: Unknown GTPase KRas-like isoform X1 [K07827]
* 113838943: Unknown GTPase KRas-like isoform X1 [K07827]
* 113839007: Unknown GTPase HRas-like isoform X1 [K07827]
* 113839011: Unknown GTPase KRas-like [K07827]
* 113839127: Unknown GTPase KRas-like [K07827]
* 118239746: Unknown GTPase KRas-like isoform X1 [K07827]
* 118239767: Unknown GTPase KRas-like isoform X1 [K07827]
* 118239768: Unknown GTPase KRas-like [K07827]
* 118239770: Unknown GTPase KRas-like [K07827]
* 118239801: Unknown GTPase KRas-like [K07827]
* 118239825: Unknown GTPase KRas-like isoform X1 [K07827]
* Nras (100757614): GTPase NRas [K07828]
* Nox1 (100770704): NADPH oxidase 1 isoform X2 [K08008]
* Ulk2 (100759097): serine/threonine-protein kinase ULK2 isoform X3 [K08269; EC 2.7.11.1]
* Atg13 (100753698): autophagy-related protein 13 isoform X1 [K08331]
* Pik3r4 (100769548): phosphoinositide 3-kinase regulatory subunit 4 isoform X2 [K08333; EC 2.7.11.1]
* Becn2 (100751252): beclin-2 [K08334]
* Becn1 (100762045): beclin-1 isoform X2 [K08334]
* Hsd17b10 (100757689): 3-hydroxyacyl-CoA dehydrogenase type-2 [K08683; EC 1.1.1.35, 1.1.1.178]
* 100751857: cytochrome c, somatic-like [K08738]
* 100754043: cytochrome c, somatic [K08738]
* 100757098: cytochrome c, somatic [K08738]
* 100764460: cytochrome c, testis-specific [K08738]
* 100768478: cytochrome c [K08738]
* 100773626: cytochrome c, somatic [K08738]
* 103160806: cytochrome c-like [K08738]
* 103164112: cytochrome c-like [K08738]
* 107977792: cytochrome c-like [K08738]
* Araf (100751432): serine/threonine-protein kinase A-Raf isoform X5 [K08845; EC 2.7.11.1]
* Ern1 (100750680): serine/threonine-protein kinase/endoribonuclease IRE1 isoform X3 [K08852; EC 2.7.11.1, 3.1.26.-]
* Eif2ak3 (100765343): eukaryotic translation initiation factor 2-alpha kinase 3 isoform X2 [K08860; EC 2.7.11.1]
* Csnk1a1 (100758298): casein kinase I isoform X6 [K08957; EC 2.7.11.1]
* 100766643: casein kinase I isoform X4 [K08960; EC 2.7.11.1]
* Xbp1 (100689062): X-box-binding protein 1 isoform 2 [K09027]
* Atf6 (100772173): cyclic AMP-dependent transcription factor ATF-6 alpha isoform X2 [K09054]
* Ppif (100752432): peptidyl-prolyl cis-trans isomerase F, mitochondrial isoform X1 [K09565; EC 5.2.1.8]
* 103162714: peptidyl-prolyl cis-trans isomerase F, mitochondrial-like [K09565; EC 5.2.1.8]
* Kif5a (100763800): kinesin heavy chain isoform X2 [K10396; EC 5.6.1.3]
* Kif5c (100773258): kinesin heavy chain isoform X2 [K10396; EC 5.6.1.3]
* Kif5b (100774173): kinesin-1 heavy chain isoform X2 [K10396; EC 5.6.1.3]
* Klc1 (100689219): kinesin light chain 1 isoform X7 [K10407]
* Klc2 (100764190): kinesin light chain 2 [K10407]
* Klc4 (100774201): kinesin light chain 4 [K10407]
* 113837287: kinesin light chain 3 isoform X2 [K10407]
* 113837894: Unknown kinesin light chain 3 isoform X3 [K10407]
* Sem1 (100753658): LOW QUALITY PROTEIN: 26S proteasome complex subunit SEM1 [K10881]
* Ndufb11 (100689361): NADH dehydrogenase [ubiquinone] 1 beta subcomplex subunit 11, mitochondrial [K11351]
* Ndufa12 (100757306): NADH dehydrogenase [ubiquinone] 1 alpha subcomplex subunit 12 [K11352]
* Ndufa13 (100762893): NADH dehydrogenase [ubiquinone] 1 alpha subcomplex subunit 13 isoform X2 [K11353]
* Cdk5r1 (100773660): cyclin-dependent kinase 5 activator 1 isoform X2 [K11716]
* Ptgs2 (100751220): prostaglandin G/H synthase 2 [K11987; EC 1.14.99.1]
* Nos1 (100758127): nitric oxide synthase, brain [K13240; EC 1.14.13.39]
* Nos2 (100760062): nitric oxide synthase, inducible isoform X2 [K13241; EC 1.14.13.39]
* Slc39a2 (100752281): zinc transporter ZIP2 isoform X1 [K14709]
* Slc39a1 (100766982): zinc transporter ZIP1 isoform X1 [K14709]
* Slc39a3 (100774781): zinc transporter ZIP3 isoform X2 [K14709]
* Slc39a4 (100755397): zinc transporter ZIP4 [K14710]
* Slc39a5 (100751461): zinc transporter ZIP5 isoform X1 [K14711]
* Slc39a6 (100764156): zinc transporter ZIP6 [K14712]
* Slc39a7 (103161516): LOW QUALITY PROTEIN: zinc transporter SLC39A7 isoform X2 [K14713]
* Slc39a8 (100767442): metal cation symporter ZIP8 isoform X4 [K14714]
* Slc39a9 (100758147): zinc transporter ZIP9 [K14715]
* Slc39a10 (100754926): zinc transporter ZIP10 [K14716]
* Slc39a11 (100753680): zinc transporter ZIP11 isoform X1 [K14717]
* Slc39a12 (100751155): zinc transporter ZIP12 isoform X1 [K14718]
* Slc39a13 (100759674): zinc transporter ZIP13 isoform X1 [K14719]
* Slc39a14 (100768099): metal cation symporter ZIP14 isoform X1 [K14720]
* Vdac2 (100761812): voltage-dependent anion-selective channel protein 2 [K15040]
* Vdac3 (100774187): voltage-dependent anion-selective channel protein 3 [K15041]
* Irs1 (100755710): insulin receptor substrate 1 [K16172]
* Eif2ak2 (100757909): interferon-induced, double-stranded RNA-activated protein kinase [K16195; EC 2.7.11.1]
* 100751390: insulin receptor substrate 1 [K17445]
* 100773159: insulin receptor substrate 4 isoform X2 [K17446]
* Rb1cc1 (100763340): RB1-inducible coiled-coil protein 1 isoform X1 [K17589]
* Atg14 (100753411): beclin 1-associated autophagy-related key regulator isoform X2 [K17889]
* Atg2a (100758391): autophagy-related protein 2 homolog A isoform X4 [K17906]
* Atg2b (100760198): autophagy-related protein 2 homolog B isoform X1 [K17906]
* Wipi1 (100750963): WD repeat domain phosphoinositide-interacting protein 1 isoform X2 [K17908]
* Wipi2 (100759282): WD repeat domain phosphoinositide-interacting protein 2 [K17908]
* Ambra1 (100753101): activating molecule in BECN1-regulated autophagy protein 1 isoform X1 [K17985]
* Ager (100757624): advanced glycosylation end product-specific receptor isoform X1 [K19722]
* Atg101 (100763923): autophagy-related protein 101 [K19730]
* Rtn4 (100764263): reticulon-4 isoform X2 [K20720]
* 100752666: reticulon-3 isoform X2 [K20723]
* Mcu (100762628): calcium uniporter protein, mitochondrial isoform X3 [K20858]
* Nrbf2 (100773882): nuclear receptor-binding factor 2 isoform X2 [K21246]
* Ulk1 (100772932): serine/threonine-protein kinase ULK1 isoform X2 [K21357; EC 2.7.11.1]
* Slc11a2 (100764508): natural resistance-associated macrophage protein 2 [K21398]
* Cybb (100760802): cytochrome b-245 heavy chain [K21421; EC 1.-.-.-]
* Nox4 (100754626): NADPH oxidase 4 isoform X3 [K21423; EC 1.6.3.-]

The pathway described above: Alzheimer disease - Cricetulus griseus (Chinese hamster)
KEGG pathway cge05010
